# TNF signaling pathway - Mirounga leonina (Southern elephant seal)
KEGG pathway mlx04668
Organism: Mirounga leonina (Southern elephant seal) (Eukaryotes > Animals > Mammals > Carnivora)
Projected from a reference pathway through KEGG orthologs, so not all of it need apply to this organism.
Class: Environmental Information Processing > Signal transduction

Interactions and regulation (reference wiring, genes placed by orthology)
* Key: -> activation, -| inhibition, => induced expression, =| repressed expression, --- binding, -+- dissociation, ..> indirect effect, -/- lost interaction, ... state change.
* TNF -> TNFRSF1A
* TNFRSF1A -> TRADD
* TRAF2/TRAF5 -> MAP3K7; MAP3K14; BIRC3/BIRC2
* BIRC3/BIRC2 ubiquitinates RIPK1
* RIPK1 -> IKBKG
* MAP3K7 phosphorylates MAP2K4/MAP2K7, MAP2K3/MAP2K6 and IKBKB
* MAP2K3/MAP2K6 phosphorylates MAPK11 group (MAPK11, MAPK12, MAPK13, MAPK14)
* MAPK11 group -> CEBPB
* MAPK11 group ..> RPS6KA5/RPS6KA4/118017116 [RPS6KA4]
* RPS6KA5/RPS6KA4/118017116 [RPS6KA4] -> CREB1 group (CREB1, CREB3L3, CREB3L4, CREB3L1, CREB3, CREB3L2, ATF2, ATF4, CREB5, ATF6B)
* MAP2K4/MAP2K7 phosphorylates MAPK8/MAPK9/118010368 [JNK]
* MAPK8/MAPK9/118010368 [JNK] ..> JUN/FOS
* MAPK8/MAPK9/118010368 [JNK] -> ITCH (phosphorylation)
* ITCH -| CFLAR
* CFLAR -| CASP8/CASP10
* CASP8/CASP10 -> CASP7; CASP3
* IKBKB phosphorylates 118002835 [NFKBIA]/118002880 [NFKBIA]
* 118002835 [NFKBIA]/118002880 [NFKBIA] -+- RELA/NFKB1
* RELA/NFKB1 => CFLAR
* MAP3K14 phosphorylates CHUK
* MAP3K5 -> MAP2K4/MAP2K7
* MAP3K8 -> MAP2K4/MAP2K7
* MAP3K8 phosphorylates MAP2K1
* MAP2K1 phosphorylates MAPK3/MAPK1
* MAPK3/MAPK1 ..> RPS6KA5/RPS6KA4/118017116 [RPS6KA4]
* RIPK1 --- RIPK3
* RIPK1 -> FADD (phosphorylation)
* FADD -> CASP8/CASP10
* PGAM5 -> DNM1L (dephosphorylation)
* TNF/LTA -> TNFRSF1B
* TNFRSF1B -> TRAF2; DAB2IP
* TNFRSF1B -> IRF1 (indirect effect)
* TRAF2 -> PIK3CB group (PIK3CB, PIK3CA, PIK3CD, PIK3R2, PIK3R1, PIK3R3); MAP3K14; BIRC3/BIRC2
* MAP3K14 phosphorylates IKBKG/IKBKB/CHUK
* IKBKG/IKBKB/CHUK phosphorylates 118002835 [NFKBIA]/118002880 [NFKBIA]
* PIK3CB group ..> AKT1/AKT3/AKT2 (phosphorylation)
* BIRC3/BIRC2 -> RIPK1
* RIPK1 -> MAP2K3
* MAP2K3 phosphorylates MAPK11 group
* DAB2IP ..> MAPK8/MAPK9/118010368 [JNK]
* MAPK8/MAPK9/118010368 [JNK] phosphorylates JUN
* IRF1 => IFNB1

Genes
* PIK3CB (118004424): phosphatidylinositol 4,5-bisphosphate 3-kinase catalytic subunit beta isoform [K00922; EC 2.7.1.153]
* PIK3CA (118006556): phosphatidylinositol 4,5-bisphosphate 3-kinase catalytic subunit alpha isoform [K00922; EC 2.7.1.153]
* PIK3CD (118020028): phosphatidylinositol 4,5-bisphosphate 3-kinase catalytic subunit delta isoform isoform X1 [K00922; EC 2.7.1.153]
* MMP3 (118013056): stromelysin-1 [K01394; EC 3.4.24.17]
* MMP9 (118011551): matrix metalloproteinase-9 [K01403; EC 3.4.24.35]
* CASP3 (118010074): caspase-3 isoform X1 [K02187; EC 3.4.22.56]
* FADD (118016168): FAS-associated death domain protein [K02373]
* NFKB1 (118027047): nuclear factor NF-kappa-B p105 subunit isoform X1 [K02580]
* PIK3R2 (118006042): phosphatidylinositol 3-kinase regulatory subunit beta [K02649]
* PIK3R1 (118016863): phosphatidylinositol 3-kinase regulatory subunit alpha isoform X1 [K02649]
* PIK3R3 (118019468): phosphatidylinositol 3-kinase regulatory subunit gamma [K02649]
* RIPK1 (118027395): receptor-interacting serine/threonine-protein kinase 1 isoform X1 [K02861; EC 2.7.11.1]
* TNF (118027255): tumor necrosis factor [K03156]
* TNFRSF1A (118025746): tumor necrosis factor receptor superfamily member 1A isoform X1 [K03158]
* TRADD (118023691): tumor necrosis factor receptor type 1-associated DEATH domain protein isoform X1 [K03171]
* TRAF1 (118017749): TNF receptor-associated factor 1 [K03172]
* TRAF2 (118017503): TNF receptor-associated factor 2 [K03173; EC 2.3.2.27]
* TRAF3 (118002595): TNF receptor-associated factor 3 isoform X1 [K03174]
* MAP2K1 (118003336): dual specificity mitogen-activated protein kinase kinase 1 isoform X1 [K04368; EC 2.7.12.2]
* MAPK3 (117999637): mitogen-activated protein kinase 3 isoform X1 [K04371; EC 2.7.11.24]
* MAPK1 (117999826): mitogen-activated protein kinase 1 isoform X1 [K04371; EC 2.7.11.24]
* ATF4 (117998657): cyclic AMP-dependent transcription factor ATF-4 [K04374]
* FOS (118002212): proto-oncogene c-Fos [K04379]
* FAS (118012958): tumor necrosis factor receptor superfamily member 6 [K04390]
* CASP7 (118026509): caspase-7 isoform X1 [K04397; EC 3.4.22.60]
* CASP8 (118012152): caspase-8 isoform X1 [K04398; EC 3.4.22.61]
* CASP10 (118012154): caspase-10 [K04400; EC 3.4.22.63]
* TAB1 (117998660): TGF-beta-activated kinase 1 and MAP3K7-binding protein 1 [K04403]
* TAB2 (118001048): TGF-beta-activated kinase 1 and MAP3K7-binding protein 2 [K04404]
* MAP3K8 (117998440): mitogen-activated protein kinase kinase kinase 8 [K04415; EC 2.7.11.25]
* MAP3K5 (118000829): mitogen-activated protein kinase kinase kinase 5 [K04426; EC 2.7.11.25]
* MAP3K7 (118001330): mitogen-activated protein kinase kinase kinase 7 isoform X1 [K04427; EC 2.7.11.25]
* MAP2K4 (118000083): dual specificity mitogen-activated protein kinase kinase 4 isoform X1 [K04430; EC 2.7.12.2]
* MAP2K7 (118005180): dual specificity mitogen-activated protein kinase kinase 7 isoform X1 [K04431; EC 2.7.12.2]
* MAP2K3 (118000167): dual specificity mitogen-activated protein kinase kinase 3 [K04432; EC 2.7.12.2]
* MAP2K6 (118024329): dual specificity mitogen-activated protein kinase kinase 6 isoform X1 [K04433; EC 2.7.12.2]
* 118010368: mitogen-activated protein kinase 10 isoform X1 [K04440; EC 2.7.11.24]
* MAPK8 (118022776): mitogen-activated protein kinase 8 isoform X1 [K04440; EC 2.7.11.24]
* MAPK9 (118026506): mitogen-activated protein kinase 9 isoform X1 [K04440; EC 2.7.11.24]
* MAPK11 (117997742): mitogen-activated protein kinase 11 isoform X1 [K04441; EC 2.7.11.24]
* MAPK12 (117997743): mitogen-activated protein kinase 12 [K04441; EC 2.7.11.24]
* MAPK13 (118001095): mitogen-activated protein kinase 13 [K04441; EC 2.7.11.24]
* MAPK14 (118001265): mitogen-activated protein kinase 14 isoform X1 [K04441; EC 2.7.11.24]
* RPS6KA5 (118002251): ribosomal protein S6 kinase alpha-5 isoform X1 [K04445; EC 2.7.11.1]
* JUN (118019356): transcription factor AP-1 [K04448]
* ATF2 (118012308): cyclic AMP-dependent transcription factor ATF-2 isoform X1 [K04450]
* AKT1 (118002024): RAC-alpha serine/threonine-protein kinase [K04456; EC 2.7.11.1]
* AKT3 (118014553): RAC-gamma serine/threonine-protein kinase isoform X1 [K04456; EC 2.7.11.1]
* AKT2 (118022658): RAC-beta serine/threonine-protein kinase isoform X1 [K04456; EC 2.7.11.1]
* MAP3K14 (118024997): mitogen-activated protein kinase kinase kinase 14 isoform X1 [K04466; EC 2.7.11.25]
* CHUK (118024839): inhibitor of nuclear factor kappa-B kinase subunit alpha isoform X1 [K04467; EC 2.7.11.10]
* IL1B (118007867): interleukin-1 beta [K04519]
* SOCS3 (118024211): suppressor of cytokine signaling 3 [K04696]
* CFLAR (118012153): CASP8 and FADD-like apoptosis regulator isoform X1 [K04724]
* XIAP (118012582): E3 ubiquitin-protein ligase XIAP isoform X1 [K04725; EC 2.3.2.27]
* 118002835: NF-kappa-B inhibitor alpha [K04734]
* 118002880: NF-kappa-B inhibitor alpha [K04734]
* RELA (118016059): transcription factor p65 [K04735]
* TNFRSF1B (118019994): tumor necrosis factor receptor superfamily member 1B isoform X1 [K05141]
* IL18R1 (118008273): interleukin-18 receptor 1 isoform X1 [K05173]
* IL6 (118020856): interleukin-6 [K05405]
* IFNB1 (117998994): interferon beta [K05415]
* LIF (118018642): leukemia inhibitory factor [K05419]
* CSF2 (118017173): granulocyte-macrophage colony-stimulating factor [K05427]
* IL15 (118022291): interleukin-15 isoform X1 [K05433]
* VEGFD (118006945): vascular endothelial growth factor D isoform X1 [K05449]
* VEGFC (118010093): vascular endothelial growth factor C isoform X1 [K05449]
* CSF1 (118019025): macrophage colony-stimulating factor 1 isoform X1 [K05453]
* LTA (118027256): lymphotoxin-alpha [K05468]
* 118010456: C-X-C motif chemokine 5/6 [K05506]
* CX3CL1 (118023748): C-X3-C motif chemokine 1 [K05508]
* ITCH (118011397): E3 ubiquitin-protein ligase Itchy homolog [K05632; EC 2.3.2.26]
* CREB1 (118012101): cyclic AMP-responsive element-binding protein 1 isoform X1 [K05870]
* JAG1 (118011235): protein jagged-1 [K06052]
* 118007302: disintegrin and metalloproteinase domain-containing protein 17-like isoform X1 [K06059; EC 3.4.24.86]
* 118007360: disintegrin and metalloproteinase domain-containing protein 17 [K06059; EC 3.4.24.86]
* ICAM1 (118005126): intercellular adhesion molecule 1 [K06490]
* SELE (118014497): E-selectin isoform X1 [K06494]
* VCAM1 (118019081): vascular cell adhesion protein 1 isoform X1 [K06527]
* IKBKB (118009921): inhibitor of nuclear factor kappa-B kinase subunit beta isoform X1 [K07209; EC 2.7.11.10]
* IKBKG (118014480): NF-kappa-B essential modulator isoform X1 [K07210]
* MMP14 (118003628): matrix metalloproteinase-14 [K07763; EC 3.4.24.80]
* CYLD (118023795): ubiquitin carboxyl-terminal hydrolase CYLD isoform X1 [K08601; EC 3.4.19.12]
* RIPK3 (118003694): receptor-interacting serine/threonine-protein kinase 3 [K08847; EC 2.7.11.1]
* JUNB (118005256): transcription factor jun-B [K09028]
* CREB5 (118021299): cyclic AMP-responsive element-binding protein 5 [K09047]
* CREB3L3 (118005189): cyclic AMP-responsive element-binding protein 3-like protein 3 [K09048]
* CREB3L4 (118013832): cyclic AMP-responsive element-binding protein 3-like protein 4 isoform X1 [K09048]
* CREB3L1 (118015807): cyclic AMP-responsive element-binding protein 3-like protein 1 [K09048]
* CREB3 (118017967): cyclic AMP-responsive element-binding protein 3 isoform X1 [K09048]
* CREB3L2 (118021134): cyclic AMP-responsive element-binding protein 3-like protein 2 [K09048]
* ATF6B (118027308): cyclic AMP-dependent transcription factor ATF-6 beta isoform X1 [K09049]
* BCL3 (117998114): B-cell lymphoma 3 protein [K09258]
* IRF1 (118016621): interferon regulatory factor 1 isoform X1 [K09444]
* TRAF5 (118014299): TNF receptor-associated factor 5 isoform X1 [K09849]
* CEBPB (118023966): CCAAT/enhancer-binding protein beta [K10048]
* NOD2 (118023796): nucleotide-binding oligomerization domain-containing protein 2 isoform X1 [K10165]
* TNFAIP3 (118000841): tumor necrosis factor alpha-induced protein 3 isoform X1 [K11859; EC 3.4.19.12]
* PTGS2 (118013715): prostaglandin G/H synthase 2 [K11987; EC 1.14.99.1]
* CCL5 (118025020): C-C motif chemokine 5 [K12499]
* CXCL10 (118010435): C-X-C motif chemokine 10 [K12671]
* TAB3 (118007918): TGF-beta-activated kinase 1 and MAP3K7-binding protein 3 isoform X1 [K12793]
* CCL20 (118011729): C-C motif chemokine 20 isoform X1 [K14625]
* PGAM5 (118018350): serine/threonine-protein phosphatase PGAM5 [K15637; EC 3.1.3.16]
* BIRC3 (118013143): baculoviral IAP repeat-containing protein 3 isoform X1 [K16060]
* BIRC2 (118013146): baculoviral IAP repeat-containing protein 2 isoform X1 [K16060]
* EDN1 (117997416): endothelin-1 isoform X1 [K16366]
* RPS6KA4 (118016006): ribosomal protein S6 kinase alpha-4 isoform X1 [K16510; EC 2.7.11.1]
* 118017116: LOW QUALITY PROTEIN: ribosomal protein S6 kinase alpha-4-like [K16510; EC 2.7.11.1]
* DNM1L (118025517): dynamin-1-like protein isoform X1 [K17065; EC 3.6.5.5]
* DAB2IP (118017736): disabled homolog 2-interacting protein isoform X1 [K19901]
* FRMD8 (118016045): FERM domain-containing protein 8 [K23972]
